# Pentose and glucuronate interconversions - Chromohalobacter israelensis
KEGG pathway csa00040
Organism: Chromohalobacter israelensis (Prokaryotes > Bacteria > other Gammaproteobacteria > Chromohalobacter)
The steps and any description are KEGG's general ones. This genome's genes are matched to them by orthology.
Class: Metabolism > Carbohydrate metabolism

## Reactions
* UDP-glucose <=> UDP-glucuronate. UDP-glucose + H2O + 2 NAD+ <=> UDP-glucuronate + 2 NADH + 2 H+ (R00286, EC 1.1.1.22). Catalysed by UDPglucose 6-dehydrogenase: Csal_1761, Csal_1860.
* Xylitol <=> D-Xylulose. Xylitol + NAD+ <=> D-Xylulose + NADH + H+ (R01896, EC 1.1.1.9). Catalysed by D-xylulose reductase: Csal_2609.
* D-Xylulose <=> D-Xylulose 5-phosphate. ATP + D-Xylulose <=> ADP + D-Xylulose 5-phosphate (R01639, EC 2.7.1.17). Catalysed by xylulokinase: Csal_0644.
* D-Glucose 1-phosphate => UDP-glucose. UTP + D-Glucose 1-phosphate <=> Diphosphate + UDP-glucose (R00289, EC 2.7.7.9). Catalysed by UTP--glucose-1-phosphate uridylyltransferase: Csal_1859.
* D-Fructuronate <=> D-Mannonate. D-Mannonate + NAD+ <=> D-Fructuronate + NADH + H+ (R02454, EC 1.1.1.57). Catalysed by fructuronate reductase: Csal_2979.
* D-Mannonate <=> 2-Dehydro-3-deoxy-D-gluconate. D-Mannonate <=> 2-Dehydro-3-deoxy-D-gluconate + H2O (R05606, EC 4.2.1.8). Catalysed by mannonate dehydratase: Csal_2980; mannonate dehydratase: Csal_2974.
* D-Tagaturonate => D-Altronate. D-Altronate + NAD+ <=> D-Tagaturonate + NADH + H+ (R02555, EC 1.1.1.58). Catalysed by tagaturonate reductase: Csal_1734.
* D-Altronate => 2-Dehydro-3-deoxy-D-gluconate. D-Altronate <=> 2-Dehydro-3-deoxy-D-gluconate + H2O (R01540, EC 4.2.1.7). Catalysed by altronate hydrolase: Csal_1735.
* L-Gulonate <=> D-Fructuronate. L-Gulonate + NAD+ <=> D-Fructuronate + NADH + H+ (R10848, EC 1.1.1.380). Catalysed by L-gulonate 5-dehydrogenase: Csal_2975.
* D-Xylose => D-Xylonolactone. D-Xylose + NAD+ <=> D-Xylonolactone + NADH + H+ (R01429, EC 1.1.1.175). Catalysed by D-xylose 1-dehydrogenase: Csal_1729.
* D-Xylonolactone <=> D-Xylonate. D-Xylonolactone + H2O <=> D-Xylonate (R02427, EC 3.1.1.110). Catalysed by xylono-1,5-lactonase: Csal_0453, Csal_1727.
* D-Xylonate <=> 2-Dehydro-3-deoxy-D-xylonate. D-Xylonate <=> 2-Dehydro-3-deoxy-D-xylonate + H2O (R02429, EC 4.2.1.82). Catalysed by xylonate dehydratase: Csal_1145.
* 2,5-Dioxopentanoate => 2-Oxoglutarate. 2,5-Dioxopentanoate + NADP+ + H2O <=> 2-Oxoglutarate + NADPH + H+ (R00264, EC 1.2.1.26). Catalysed by 2,5-dioxopentanoate dehydrogenase: Csal_1140.
* D-Ribulose 5-phosphate <=> D-Xylulose 5-phosphate (R01529, EC 5.1.3.1). Catalysed by ribulose-phosphate 3-epimerase: Csal_2328.
